adenine and adenosine salvage I

Organism: Rhodobacter sphaeroides 2.4.1
Source: GCF_000012905Cyc 28.1 (computationally predicted pathway/genome database)

Identifier: P121-PWY
Synonyms: purine salvage; salvage pathway of adenosine nucleosides; adenosine nucleosides salvage I
Pathway class: Adenine and Adenosine Salvage
Linked pathways: adenosine -> adenosine nucleotides degradation II
Evidence: computational

Steps:
1. adenosine + phosphate <=> adenine + α-D-ribose-1-phosphate (EC 2.4.2.1; ADENPHOSPHOR-RXN)
   enzyme: purine nucleoside phosphorylase, encoded by deoD (RSP_2207)
2. adenine + 5-phospho-α-D-ribose 1-diphosphate => AMP + diphosphate (EC 2.4.2.7; ADENPRIBOSYLTRAN-RXN)
   enzyme: adenine phosphoribosyltransferase, encoded by apt (RSP_1836)

Genes (2): deoD, apt
